# Cyanoamino acid metabolism - Thiomicrospira microaerophila
KEGG pathway tmh00460
Organism: Thiomicrospira microaerophila (Prokaryotes > Bacteria > other Gammaproteobacteria > Thiomicrospira)
Projected from a reference pathway through KEGG orthologs, so not all of it need apply to this organism.
Class: Metabolism > Metabolism of other amino acids

## Reactions
L-Asparagine => L-Aspartate. L-Asparagine + H2O <=> L-Aspartate + Ammonia (R00485, EC 3.5.1.1). Catalysed by L-asparaginase: JX580_06395.
3-Cyano-L-alanine => gamma-Glutamyl-beta-cyanoalanine. 3-Cyano-L-alanine + L-Glutamate <=> gamma-Glutamyl-beta-cyanoalanine + H2O (R03970, EC 2.3.2.2). Catalysed by gamma-glutamyltranspeptidase / glutathione hydrolase: ggt (JX580_00120).
3-Aminopropiononitrile => gamma-Glutamyl-beta-aminopropiononitrile. 3-Aminopropiononitrile + L-Glutamate <=> gamma-Glutamyl-beta-aminopropiononitrile + H2O (R03971, EC 2.3.2.2). Catalysed by gamma-glutamyltranspeptidase / glutathione hydrolase: ggt.
Glycine <=> L-Serine. 5,10-Methylenetetrahydrofolate + Glycine + H2O <=> Tetrahydrofolate + L-Serine (R00945, EC 2.1.2.1). Catalysed by glycine hydroxymethyltransferase: JX580_07265.
